IMP biosynthesis via de novo pathway in Nonomuraea maritima

Class: Purine metabolism. Proteins placed by automatic annotation (unreviewed entries).

Sub-pathway: IMP from 5-formamido-1-(5-phospho-D-ribosyl)imidazole-4-carboxamide
Step 1 of 1: IMP cyclohydrolase (EC 3.5.4.10); phosphoribosylaminoimidazolecarboxamide formyltransferase (EC 2.1.2.3). Genes: purH (SAMN05421874_118148, A0A1G9IQR9)
  IMP + H2O = 5-formamido-1-(5-phospho-D-ribosyl)imidazole-4-carboxamide [RHEA:18445]
  (6R)-10-formyltetrahydrofolate + 5-amino-1-(5-phospho-beta-D-ribosyl)imidazole-4-carboxamide = 5-formamido-1-(5-phospho-D-ribosyl)imidazole-4-carboxamide + (6S)-5,6,7,8-tetrahydrofolate [RHEA:22192]

Sub-pathway: N(1)-(5-phospho-D-ribosyl)glycinamide from 5-phospho-alpha-D-ribose 1-diphosphate
Step 1 of 2: amidophosphoribosyltransferase (EC 2.4.2.14). Genes: purF (SAMN05421874_12292, A0A1G9KGF0)
  5-phospho-beta-D-ribosylamine + L-glutamate + diphosphate = 5-phospho-alpha-D-ribose 1-diphosphate + L-glutamine + H2O [RHEA:14905]
Step 2 of 2: phosphoribosylamine--glycine ligase (EC 6.3.4.13). Genes: purD (SAMN05421874_1503, A0A1G9RX98)
  5-phospho-beta-D-ribosylamine + glycine + ATP = N(1)-(5-phospho-beta-D-ribosyl)glycinamide + ADP + phosphate + H(+) [RHEA:17453]

Sub-pathway: N(2)-formyl-N(1)-(5-phospho-D-ribosyl)glycinamide from N(1)-(5-phospho-D-ribosyl)glycinamide (10-formyl THF route)
Step 1 of 1: phosphoribosylglycinamide formyltransferase 1 (EC 2.1.2.2). Genes: SAMN05421874_118147 (A0A1G9IQT1)
  N(1)-(5-phospho-beta-D-ribosyl)glycinamide + (6R)-10-formyltetrahydrofolate = N(2)-formyl-N(1)-(5-phospho-beta-D-ribosyl)glycinamide + (6S)-5,6,7,8-tetrahydrofolate + H(+) [RHEA:15053]

Sub-pathway: 5-amino-1-(5-phospho-D-ribosyl)imidazole from N(2)-formyl-N(1)-(5-phospho-D-ribosyl)glycinamide
Step 1 of 2: phosphoribosylformylglycinamidine synthase (EC 6.3.5.3). Genes: purL (SAMN05421874_122103, A0A1G9KHL7), purS (SAMN05421874_122106, A0A1G9KHV5)
  N(2)-formyl-N(1)-(5-phospho-beta-D-ribosyl)glycinamide + L-glutamine + ATP + H2O = 2-formamido-N(1)-(5-O-phospho-beta-D-ribosyl)acetamidine + L-glutamate + ADP + phosphate + H(+) [RHEA:17129]
Step 1 of 2: phosphoribosylformylglycinamidine synthase (EC 6.3.5.3); glutaminase (EC 3.5.1.2). Genes: purQ (SAMN05421874_122104, A0A1G9KHJ0)
  N(2)-formyl-N(1)-(5-phospho-beta-D-ribosyl)glycinamide + L-glutamine + ATP + H2O = 2-formamido-N(1)-(5-O-phospho-beta-D-ribosyl)acetamidine + L-glutamate + ADP + phosphate + H(+) [RHEA:17129]
  L-glutamine + H2O = L-glutamate + NH4(+) [RHEA:15889]
Step 2 of 2: phosphoribosylformylglycinamidine cyclo-ligase (EC 6.3.3.1). Genes: purM (SAMN05421874_12291, A0A1G9KFK5)
  2-formamido-N(1)-(5-O-phospho-beta-D-ribosyl)acetamidine + ATP = 5-amino-1-(5-phospho-beta-D-ribosyl)imidazole + ADP + phosphate + H(+) [RHEA:23032]

Sub-pathway: 5-amino-1-(5-phospho-D-ribosyl)imidazole-4-carboxylate from 5-amino-1-(5-phospho-D-ribosyl)imidazole (N5-CAIR route)
Step 1 of 2: 5-(carboxyamino)imidazole ribonucleotide synthase (EC 6.3.4.18). Genes: purK (SAMN05421874_106141, A0A1G9AE87)
  5-amino-1-(5-phospho-beta-D-ribosyl)imidazole + hydrogencarbonate + ATP = 5-carboxyamino-1-(5-phospho-D-ribosyl)imidazole + ADP + phosphate + 2 H(+) [RHEA:19317]
Step 2 of 2: 5-(carboxyamino)imidazole ribonucleotide mutase (EC 5.4.99.18). Genes: purE (SAMN05421874_106142, A0A1G9ACS0)
  5-carboxyamino-1-(5-phospho-D-ribosyl)imidazole + H(+) = 5-amino-1-(5-phospho-D-ribosyl)imidazole-4-carboxylate [RHEA:13193]

Sub-pathway: 5-amino-1-(5-phospho-D-ribosyl)imidazole-4-carboxamide from 5-amino-1-(5-phospho-D-ribosyl)imidazole-4-carboxylate
Step 1 of 2: phosphoribosylaminoimidazolesuccinocarboxamide synthase (EC 6.3.2.6). Genes: SAMN05421874_1222 (A0A1G9K9N6), purC (SAMN05421874_1504, A0A1G9RXJ6)
  5-amino-1-(5-phospho-D-ribosyl)imidazole-4-carboxylate + L-aspartate + ATP = (2S)-2-[5-amino-1-(5-phospho-beta-D-ribosyl)imidazole-4-carboxamido]succinate + ADP + phosphate + 2 H(+) [RHEA:22628]
Step 2 of 2: adenylosuccinate lyase (EC 4.3.2.2). Genes: SAMN05421874_11149 (A0A1G9EMA7)
  N(6)-(1,2-dicarboxyethyl)-AMP = fumarate + AMP [RHEA:16853]
  (2S)-2-[5-amino-1-(5-phospho-beta-D-ribosyl)imidazole-4-carboxamido]succinate = 5-amino-1-(5-phospho-beta-D-ribosyl)imidazole-4-carboxamide + fumarate [RHEA:23920]

Sub-pathway: formate from 10-formyl-5,6,7,8-tetrahydrofolate
Step 1 of 1: formyltetrahydrofolate deformylase (EC 3.5.1.10). Genes: purU (SAMN05421874_13959, A0A1G9QLU3)
  (6R)-10-formyltetrahydrofolate + H2O = (6S)-5,6,7,8-tetrahydrofolate + formate + H(+) [RHEA:19833]
